L-kynurenine degradation in Luteimonas marina

Class: Amino-acid degradation. Proteins placed by automatic annotation (unreviewed entries).

Sub-pathway: L-alanine and anthranilate from L-kynurenine
Step 1 of 1: kynureninase (EC 3.7.1.3). Genes: kynU (FQY83_03795, A0A5C5UCY6)
  3-hydroxy-L-kynurenine + H2O = 3-hydroxyanthranilate + L-alanine + H(+) [RHEA:25143]
  L-kynurenine + H2O = anthranilate + L-alanine + H(+) [RHEA:16813]
